lipid-dependent phytate biosynthesis I (via Ins(1,4,5)P3)

Organism: Lactuca sativa
Source: LettuceCyc enzyme list, placed on PMN pathways by enzyme name (computationally predicted pathway/genome database)

Reactions in order:
1. D-myo-inositol (1,4,5)-trisphosphate + ATP => H+ + D-myo-inositol (1,4,5,6)-tetrakisphosphate + ADP (EC 2.7.1.151; 2.7.1.151-RXN)
   enzyme: myo-inositol-1,4,5-trisphosphate 6-kinase, encoded by LSAT_1_V5_GN_4_85361, LSAT_1_V5_GN_1_29881
2. D-myo-inositol (1,4,5,6)-tetrakisphosphate + ATP => H+ + D-myo-inositol 1,3,4,5,6-pentakisphosphate + ADP (EC 2.7.1.151; RXN-7162)
   enzyme: myo-inositol (1,4,5,6)-tetrakisphosphate 3-phosphatase, encoded by LSAT_1_V5_GN_4_85361, LSAT_1_V5_GN_1_29881
3. ATP + D-myo-inositol 1,3,4,5,6-pentakisphosphate => ADP + phytate + H+ (EC 2.7.1.158; RXN-7163)
   enzyme: inositol-1,3,4,5,6-pentakisphosphate 2-kinase, encoded by LSAT_1_V5_GN_5_3401, LSAT_1_V5_GN_0_45760, LSAT_1_V5_GN_6_69620, LSAT_1_V5_GN_6_80320, LSAT_1_V5_GN_3_18841, LSAT_1_V5_GN_9_113141
4. D-myo-inositol (1,4,5,6)-tetrakisphosphate + ATP => H+ + D-myo-inositol (1,2,4,5,6)-pentakisphosphate + ADP (EC 2.7.1; RXN-7182)
   no enzyme is linked to this step in the database
   follows step 1

Genes (8): LSAT_1_V5_GN_4_85361, LSAT_1_V5_GN_1_29881, LSAT_1_V5_GN_5_3401, LSAT_1_V5_GN_0_45760, LSAT_1_V5_GN_6_69620, LSAT_1_V5_GN_6_80320, LSAT_1_V5_GN_3_18841, LSAT_1_V5_GN_9_113141

Identifier: PWY-4541
Synonyms: lipid-dependent phytic acid biosynthesis I (via Ins(1,4,5)P3); lipid-dependent InsP6 biosynthesis I (via Ins(1,4,5)P3)
Pathway class: Cyclitol Degradation; Cyclitols Biosynthesis
Linked pathways: D-myo-inositol 1,3,4,5,6-pentakisphosphate -> lipid-dependent phytate biosynthesis II (via Ins(1,3,4)P3); D-myo-inositol (1,4,5)-trisphosphate -> phospholipases

Summary (from the reference record of this pathway):
General Information: Phytate (phytic acid) is the most abundant myo-inositol phosphate (hexakisphosphate) in plant cells. Phytate serves as a storage form of myo-inositol, phosphate and mineral nutrients for utilization during seed germination and seedling growth. It is deposited within single-membrane storage organelles referred to as protein bodies and is usually present as mixed complexes with minerals (K+, Mg2+, Ca2+, Fe2+, Zn2+) known as phytin [PMID 11590064, 8744268]. Up to 80% of the total seed phosphorus is stored in phytin [PMID 15700415]. Although phytate is found in large quantities in seeds, it is also present in other plant tissues and organs such as pollen, roots, tuber and turions (for review see [PMID 14568069]). The potential of phytate to form very stable complexes with mineral and proteins confers upon this molecule its notorious antinutritional properties. Humans and monogastric animals lack the hydrolytic phytases in their digestive tract. Therefore, the high concentrations of phytate in food grains and its ability to chelate mineral cations compromise mineral absorption. Undigested phytate in animal waste also contributes to eutrophication and environmental phosphorus pollution [PMID 11590064, 11906835]. Currently, little is known of the biosynthesis of phytate. There appears to be several routes of synthesis: a lipid-dependent route which uses Ins(1,4,5)P3 produced from phosphatidylinositol 4,5-biphosphate hydrolysis by phospholipase C (see phospholipases), and a lipid-independent route relying on the phosphorylation of myo-inositol or Ins(3)P. This Pathway in Plants: In this pathway, phytate is obtained from the successive phosphorylation of Ins(1,4,5)P3. This latter compound is released from PtdIns(4,5)P2 (phosphatidylinositol 4,5-biphosphate) by the action of a specific phospholipase C. The following phosphorylation steps are catalyzed by two enzymes: an Ins(1,4,5)P3 3-/5-/6-kinase, which in Arabidopsis thaliana is encoded by two genes, AtIPK2α andAtIPK2β; and an inositol polyphosphate 2-kinase, encoded by the Arabidopsis AtIPK1 gene. All of these proteins can catalyze the conversion of several inositol phosphates.
